A KEGG organism pathway
Organism: Gracilinanus agilis (agile gracile opossum) (Eukaryotes > Animals > Mammals > Didelphimorphia)
Projected from a reference pathway through KEGG orthologs, so not all of it need apply to this organism.

Reactions
Thiamin monophosphate => Thiamine. Thiamin monophosphate + H2O <=> Thiamine + Orthophosphate (R02135, EC 3.1.3.1, 3.1.3.2). Catalysed by alkaline phosphatase: ALPL (123240359), 123247588, 123251815; low molecular weight phosphotyrosine protein phosphatase: ACP1 (123234924).
Thiamine => Thiamin diphosphate. ATP + Thiamine <=> AMP + Thiamin diphosphate (R00619, EC 2.7.6.2). Catalysed by thiamine pyrophosphokinase: TPK1 (123250586).
Thiamin diphosphate => Thiamin monophosphate. Thiamin diphosphate + H2O <=> Thiamin monophosphate + Orthophosphate (R00615, EC 3.6.1.15). Catalysed by nucleoside-triphosphatase: NTPCR (123245193).
Thiamin triphosphate => Thiamin diphosphate. Thiamin triphosphate + H2O <=> Thiamin diphosphate + Orthophosphate (R00618, EC 3.6.1.28). Catalysed by thiamine-triphosphatase: THTPA (123237982).
Thiamin diphosphate => Thiamin triphosphate. Thiamin diphosphate + ADP <=> Thiamin triphosphate + AMP (R11319, EC 2.7.4.3). Catalysed by adenylate kinase: 123232117, AK8 (123233621), AK1 (123235248), AK7 (123235675), AK2 (123240426), AK5 (123244769).
[Enzyme]-cysteine + L-Cysteine => [Enzyme]-S-sulfanylcysteine. [Enzyme]-cysteine + L-Cysteine <=> [Enzyme]-S-sulfanylcysteine + L-Alanine (R07460, EC 2.8.1.7). Catalysed by cysteine desulfurase: NFS1 (123235454).

This pathway is Thiamine metabolism - Gracilinanus agilis (agile gracile opossum).
KEGG pathway gas00730
Class: Metabolism > Metabolism of cofactors and vitamins
